Pathway: Fructose and mannose metabolism - Terribacillus saccharophilus
KEGG pathway tap00051
Organism: Terribacillus saccharophilus (Prokaryotes > Bacteria > Bacilli > Terribacillus)
The steps and any description are KEGG's general ones. This genome's genes are matched to them by orthology.
Class: Metabolism > Carbohydrate metabolism

[GDP-Man biosynthesis, Fru-6P => GDP-Man (module M01000, partly present)]
1) D-Fructose 6-phosphate <=> D-Mannose 6-phosphate. D-Mannose 6-phosphate <=> D-Fructose 6-phosphate (R00772, EC 5.3.1.8). Catalysed by mannose-6-phosphate isomerase: GZ22_11940.
2) D-Mannose 6-phosphate <=> D-Mannose 1-phosphate. Reaction R01818. No gene is listed for this step.
3) D-Mannose 1-phosphate => GDP-mannose. GTP + D-Mannose 1-phosphate <=> Diphosphate + GDP-mannose (R00885, EC 2.7.7.13). Catalysed by mannose-1-phosphate guanylyltransferase: GZ22_15730.

[Further reactions]
* D-Fructose => D-Fructose 6-phosphate. ATP + D-Fructose <=> ADP + D-Fructose 6-phosphate (R00760, EC 2.7.1.4). Catalysed by fructokinase: GZ22_15625.
* D-Fructose 6-phosphate => D-Fructose 1,6-bisphosphate. ATP + D-Fructose 6-phosphate <=> ADP + D-Fructose 1,6-bisphosphate (R00756, EC 2.7.1.11). Catalysed by 6-phosphofructokinase 1: GZ22_10815, GZ22_16205.
* D-Fructose 1,6-bisphosphate => D-Fructose 6-phosphate. D-Fructose 1,6-bisphosphate + H2O <=> D-Fructose 6-phosphate + Orthophosphate (R00762, EC 3.1.3.11). Catalysed by fructose-1,6-bisphosphatase III: GZ22_02405.
* D-Fructose 1,6-bisphosphate <=> D-Glyceraldehyde 3-phosphate. D-Fructose 1,6-bisphosphate <=> Glycerone phosphate + D-Glyceraldehyde 3-phosphate (R01068, EC 4.1.2.13). Catalysed by fructose-bisphosphate aldolase, class I: GZ22_13450; fructose-bisphosphate aldolase, class II: GZ22_15175.
* D-Glyceraldehyde 3-phosphate <=> Glycerone phosphate (R01015, EC 5.3.1.1). Catalysed by triosephosphate isomerase (TIM): tpiA (GZ22_16830).
* D-Fructose 1-phosphate <=> Glycerone phosphate + D-Glyceraldehyde (R02568, EC 4.1.2.13). Catalysed by fructose-bisphosphate aldolase, class I: GZ22_13450; fructose-bisphosphate aldolase, class II: GZ22_15175.
* D-Fructose 1-phosphate => D-Fructose 1,6-bisphosphate. ATP + D-Fructose 1-phosphate <=> ADP + D-Fructose 1,6-bisphosphate (R13203, EC 2.7.1.56). Catalysed by 1-phosphofructokinase: GZ22_16915.
* D-Fructose => D-Fructose 1-phosphate. Protein N(pi)-phospho-L-histidine + D-Fructose <=> Protein histidine + D-Fructose 1-phosphate (R03232, EC 2.7.1.202). Catalysed by fructose PTS system EIIBC or EIIC component: GZ22_16910.
* D-Mannose => D-Mannose 6-phosphate. Protein N(pi)-phospho-L-histidine + D-Mannose <=> Protein histidine + D-Mannose 6-phosphate (R02630, EC 2.7.1.191). Catalysed by mannose PTS system EIIAB component: GZ22_13000; mannose PTS system EIIC component: GZ22_13005; mannose PTS system EIID component: GZ22_13010.
* L-Rhamnose <=> L-Rhamnulose (R02437, EC 5.3.1.14). Catalysed by L-rhamnose isomerase: GZ22_08890.
* L-Rhamnulose => L-Rhamnulose 1-phosphate. ATP + L-Rhamnulose <=> ADP + L-Rhamnulose 1-phosphate (R03014, EC 2.7.1.5). Catalysed by rhamnulokinase: GZ22_08900.
* D-Sorbitol <=> D-Fructose. D-Sorbitol + NAD+ <=> D-Fructose + NADH + H+ (R00875, EC 1.1.1.14). Catalysed by L-iditol 2-dehydrogenase: GZ22_10975, GZ22_10990.
* D-Allose 6-phosphate <=> D-Allulose 6-phosphate (R09030, EC 5.3.1.6). Catalysed by ribose 5-phosphate isomerase B: GZ22_15245.
* L-Fucose => L-Fucono-1,5-lactone. L-Fucose + NAD+ <=> L-Fucono-1,5-lactone + NADH + H+ (R08926, EC 1.1.1.122). Catalysed by D-threo-aldose 1-dehydrogenase: GZ22_00265.
* L-Fucono-1,5-lactone => L-Fuconate. L-Fucono-1,5-lactone + H2O <=> L-Fuconate (R10689, EC 3.1.1.120). Catalysed by L-fucono-1,5-lactonase: GZ22_10320.
* D-Mannitol 1-phosphate <=> D-Fructose 6-phosphate. D-Mannitol 1-phosphate + NAD+ <=> D-Fructose 6-phosphate + NADH + H+ (R00758, EC 1.1.1.17). Catalysed by mannitol-1-phosphate 5-dehydrogenase: GZ22_14505.
* Mannitol => D-Mannitol 1-phosphate. Protein N(pi)-phospho-L-histidine + Mannitol <=> Protein histidine + D-Mannitol 1-phosphate (R02704, EC 2.7.1.197). Catalysed by mannitol PTS system EIIA component: GZ22_14510; mannitol PTS system EIICBA or EIICB component: GZ22_14520.

[Other genes on the map]
* GZ22_12510: hypothetical protein [K29027; EC 5.3.1.7]
